Organism: Mus musculus
Source: Rat Genome Database disease ontology annotations
Evidence codes: ISO sequence orthology

Genes annotated directly (1):
- Bgn (biglycan): ISO from OMIM; ISO from ClinVar PMID:17502576

Disease: Meester-Loeys syndrome
A syndrome characterized by early-onset aortic aneurysm and dissection in hemizygous males and variable presentation from unaffected to fatal aortic dissection in heterozygous females, as well as facial dysmorphism, connective tissue anomalies, and features of Loeys-Dietz syndrome that has material basis in mutation in BGN on chromosome Xq28.
Identifier: DOID:0111861
Synonyms: MRLS
Parent terms: is a X-linked monogenic disease; is a syndrome
